One subsystem of 2754045.3 (emmamglass/ProbioticsAndWomensHealth), a genome-scale metabolic model of Aeromicrobium phoceense: 26 reactions and 38 genes.
The model file names no subsystems; reactions are grouped by the subsystem or pathway that their identifiers have in BiGG, VMH, KEGG or MetaCyc, so a group may be only a fragment of its pathway.
The model names genes by KEGG entries, such as hadh:FRZ61_08310. These are probably homologs, not this organism's own genes.

1. R09800, EC 3.5.4.44
   Ectoine + H2O ⇌ (2S)-2-acetamido-4-aminobutanoate  (cytosol)
   Genes: hadh:FRZ61_08310 or aji:C0Z10_01005 or bic:LMTR13_25715

2. N2-acetyl-L-2,4-diaminobutanoate amidohydrolase, EC 3.5.1.-, 3.5.1.125
   H2O + (2S)-2-acetamido-4-aminobutanoate ⇌ Acetate + L-2,4-Diaminobutyrate  (cytosol)
   Genes: daa:AKL17_0185

3. L-2,4-diaminobutyrate:2-oxoglutarate 4-aminotransferase, EC 2.6.1.-, 2.6.1.76
   L-Aspartate4-semialdehyde + L-Glutamate ⇌ L-2,4-Diaminobutyrate + 2-Oxoglutarate  (cytosol)
   Genes: thk:CCZ27_04215 or mmob:F6R98_00885

4. 3Php Transaminase, EC 2.6.1.52
   phosphoserine + 2-Oxoglutarate ⇌ 3-Phosphonooxypyruvate + L-Glutamate  (cytosol)
   Genes: aef:GEV26_14280

5. Phosphoglycerate Dehydrogenase, EC 1.1.1.95
   NAD + 3-Phosphoglycerate ⇌ NADH + H+ + 3-Phosphonooxypyruvate  (cytosol)
   Genes: aef:GEV26_17545 or tth:TT_C1209

6. L-O-Phosphoserine phosphohydrolase, EC 3.1.3.3
   H2O + phosphoserine → Phosphate + L-Serine  (cytosol)
   Genes: aeb:C6I20_06585

7. 5,10-Methylenetetrahydrofolate:glycine hydroxymethyltransferase, EC 2.1.2.1
   L-Serine + Tetrahydrofolate ⇌ H2O + Glycine + 5-10-Methylenetetrahydrofolate  (cytosol)
   Genes: aez:C3E78_00125

8. Glycine-Cleavage Complex (Lipoylprotein), Mitochondrial, EC 1.4.4.2
   Glycine + H+ + Lipoylprotein ⇌ CO2 + S-Aminomethyldihydrolipoylprotein  (cytosol)
   Genes: aef:GEV26_09025

9. S-Aminomethyldihydrolipoylprotein:(6S)-Tetrahydrofolate Aminomethyltransferase (Ammonia-Forming), EC 2.1.2.10
   S-Aminomethyldihydrolipoylprotein + Tetrahydrofolate ⇌ NH3 + 5-10-Methylenetetrahydrofolate + Dihydrolipolprotein  (cytosol)
   Genes: naj:B1756_10535 or aef:GEV26_06640

10. dihydrolipoylprotein:NAD+ oxidoreductase, EC 1.8.1.4
   Dihydrolipolprotein + NAD ⇌ Lipoylprotein + NADH + H+  (cytosol)
   Genes: dru:Desru_3401 or aqd:D1816_25410 or ttl:TtJL18_0169 or aef:GEV26_06620

11. L-Serine Ammonia-Lyase, EC 4.2.1.13, 4.3.1.17, 4.3.1.19
   L-Serine → NH3 + Pyruvate  (cytosol)
   Genes: aeb:C6I20_11790 or mvq:MYVA_5852

12. Tryptophan Synthase, EC 4.2.1.20
   L-Serine + Indoleglycerol phosphate ⇌ H2O + L-Tryptophan + Glyceraldehyde3-phosphate  (cytosol)
   Genes: aeb:C6I20_05875 or muz:H4N58_06440 or aez:C3E78_07335

13. L-Serine Hydro-Lyase (Adding Hydrogen Sulfide, L-Cysteine-Forming), EC 4.2.1.22
   L-Serine + H+ + H2S ⇌ H2O + L-Cysteine  (cytosol)
   Genes: aez:C3E78_10715

14. CYSTATHIONINE-BETA-SYNTHASE-RXN, EC 4.2.1.22
   L-Serine + Homocysteine ⇌ H2O + (2R)-2-azaniumyl-4-{[(2R)-2-azaniumyl-2-carboxylatoethyl]sulfanyl}butanoate  (cytosol)
   Genes: aez:C3E78_10715

15. Aspartate Kinase, EC 2.7.2.4
   L-Aspartate + ATP ⇌ 4-Phospho-L-aspartate + ADP  (cytosol)
   Genes: aeb:C6I20_14475

16. Aspartate-Semialdehyde Dehydrogenase, EC 1.2.1.11
   NADPH + H+ + 4-Phospho-L-aspartate ⇌ NADP + Phosphate + L-Aspartate4-semialdehyde  (cytosol)
   Genes: aer:AERYTH_01555 or kci:CKCE_0405

17. Homoserine Dehydrogenase, EC 1.1.1.3
   L-Homoserine + NAD ⇌ NADH + H+ + L-Aspartate4-semialdehyde  (cytosol)
   Genes: aeb:C6I20_10510

18. Homoserine Dehydrogenase, EC 1.1.1.3
   NADP + L-Homoserine ⇌ NADPH + H+ + L-Aspartate4-semialdehyde  (cytosol)
   Genes: aeb:C6I20_10510

19. Aminoacetone:Oxygen Oxidoreductase(Deaminating), EC 1.4.3.21, 1.4.3.4
   Aminoacetone + H2O + O2 → NH3 + H2O2 + 2-Oxopropanal  (cytosol)
   Genes: muz:H4N58_05375

20. Betaine-Aldehyde Dehydrogenase, EC 1.2.1.8
   Betaine aldehyde + H2O + NAD ⇌ BET + NADH + 2 H+  (cytosol)
   Genes: arq:BWQ92_08050 or star:G3545_24405 or azc:AZC_1184

21. P-Cumic Alcohol:Nadp+ Oxidoreductase, EC 1.2.1.8
   H2O + NADP + Betaine aldehyde ⇌ NADPH + 2 H+ + BET  (cytosol)
   Genes: arq:BWQ92_08050 or star:G3545_24405 or azc:AZC_1184

22. Creatine amidinohydrolase, EC 3.5.3.3
   Creatine + H2O → Urea + Sarcosine  (cytosol)
   Genes: cig:E7741_12840 or mamo:A6B35_32655

23. SARCOX-RXN, EC 1.5.3.1
   H2O + O2 + Sarcosine → H2O2 + Glycine + Formaldehyde  (cytosol)
   Genes: amyb:BKN51_26725

24. ATP:L-homoserine O-phosphotransferase, EC 2.7.1.39
   ATP + L-Homoserine → ADP + H+ + O-Phospho-L-homoserine  (cytosol)
   Genes: aez:C3E78_12510

25. O-Phospho-L-homoserine phospho-lyase (adding water), EC 4.2.3.1, 4.2.99.2
   O-Phospho-L-homoserine + H2O → L-Threonine + Phosphate  (cytosol)
   Genes: aer:AERYTH_06635 or aer:AERYTH_02285

26. L-serine dehydratase, EC 4.3.1.19
   L-Threonine → NH3 + 2-Oxobutyrate  (cytosol)
   Genes: aeb:C6I20_11790 or mvq:MYVA_5852

Subsystem: Glycine, serine and threonine metabolism